Homologous recombination - Anaerolinea thermophila
KEGG pathway atm03440
Organism: Anaerolinea thermophila (Prokaryotes > Bacteria > Chloroflexota > Anaerolinea)
Genes are placed on KEGG's reference pathway by orthology. The organism may not use every step.
Class: Genetic Information Processing > Replication and repair

Genes:
- recJ (ANT_13120): single-stranded-DNA-specific exonuclease [K07462; EC 3.1.-.-]
- recJ (ANT_28330): single-stranded-DNA-specific exonuclease [K07462; EC 3.1.-.-]
- ssb (ANT_22420): single-strand DNA-binding protein [K03111]
- ssb (ANT_06220): single-stranded DNA-binding protein [K03111]
- ssb (ANT_24420): putative single-strand DNA-binding protein [K03111]
- ssb (ANT_21880): putative single-strand DNA-binding protein [K03111]
- recF (ANT_31560): DNA replication and repair protein RecF [K03629]
- recO (ANT_08620): DNA repair protein RecO [K03584]
- recR (ANT_01360): recombination protein RecR [K06187]
- recA (ANT_01520): protein RecA [K03553]
- polA (ANT_30340): DNA polymerase I [K02335; EC 2.7.7.7]
- ruvA (ANT_13760): Holliday junction ATP-dependent DNA helicase RuvA [K03550]
- ruvB (ANT_19870): Holliday junction ATP-dependent DNA helicase RuvB [K03551; EC 5.6.2.4]
- ruvC (ANT_13740): crossover junction endodeoxyribonuclease RuvC [K01159; EC 3.1.21.10]
- recG (ANT_15270): ATP-dependent DNA helicase RecG [K03655; EC 5.6.2.4]
- dnaE (ANT_01830): DNA polymerase III alpha subunit [K02337; EC 2.7.7.7]
- dnaN (ANT_27130): DNA polymerase III beta subunit [K02338; EC 2.7.7.7]
- dnaX (ANT_01340): DNA polymerase III gamma and tau subunits [K02343; EC 2.7.7.7]
- holA (ANT_30440): DNA polymerase III delta subunit [K02340; EC 2.7.7.7]
- holB (ANT_02540): putative DNA polymerase III delta' subunit [K02341; EC 2.7.7.7]
- ANT_22240: hypothetical protein [K02342; EC 2.7.7.7]
- priA (ANT_28860): primosomal protein N' [K04066; EC 5.6.2.4]
